MapMan bin: RNA processing > pre-mRNA splicing > U2-type-intron-specific major spliceosome > U2 small nuclear ribonucleoprotein particle (snRNP) > splicing factor 3B complex > component SF3B2
Species: Setaria viridis
Database: MapMan bin assignment (PLAZA 5.0)
Identifier: 16.2.1.2.4.2
Parent bin: RNA processing > pre-mRNA splicing > U2-type-intron-specific major spliceosome > U2 small nuclear ribonucleoprotein particle (snRNP) > splicing factor 3B complex

Genes assigned to this bin (2):
- LOC117841652 (uncharacterized LOC117841652)
- LOC117854034 (uncharacterized LOC117854034)
